1,4-dihydroxy-2-naphthoate biosynthesis in Oceanobacillus iheyensis HTE831

Class: Quinol/quinone metabolism. Proteins placed by automatic annotation (unreviewed entries).

Sub-pathway: 1,4-dihydroxy-2-naphthoate from chorismate
Step 1 of 7: isochorismate synthase (EC 5.4.4.2). Genes: menF (Q8ENZ5)
  chorismate = isochorismate [RHEA:18985]
Step 3 of 7: 2-succinyl-6-hydroxy-2,4-cyclohexadiene-1-carboxylate synthase (EC 4.2.99.20). Genes: menH (OB2324, Q8CXA3)
  5-enolpyruvoyl-6-hydroxy-2-succinyl-cyclohex-3-ene-1-carboxylate = (1R,6R)-6-hydroxy-2-succinyl-cyclohexa-2,4-diene-1-carboxylate + pyruvate [RHEA:25597]
Step 4 of 7: o-succinylbenzoate synthase (EC 4.2.1.113). Genes: menC (OB2713, Q8EMX7)
  (1R,6R)-6-hydroxy-2-succinyl-cyclohexa-2,4-diene-1-carboxylate = 2-succinylbenzoate + H2O [RHEA:10196]
Step 6 of 7: 1,4-dihydroxy-2-naphthoyl-CoA synthase (EC 4.1.3.36). Genes: menB (OB2323, Q8ENZ6)
  2-succinylbenzoyl-CoA + H(+) = 1,4-dihydroxy-2-naphthoyl-CoA + H2O [RHEA:26562]
